Pathway: Biosynthesis of various siderophores - Pseudomonas paraeruginosa PA7
KEGG pathway pap00975
Organism: Pseudomonas paraeruginosa PA7 (Prokaryotes > Bacteria > other Gammaproteobacteria > Pseudomonas)
Genes are placed on KEGG's reference pathway by orthology. The organism may not use every step.
Class: Metabolism > Biosynthesis of other secondary metabolites

Reactions:
- N6-Hydroxy-L-lysine => N6-Acetyl-N6-hydroxy-L-lysine. Acetyl-CoA + N6-Hydroxy-L-lysine <=> CoA + N6-Acetyl-N6-hydroxy-L-lysine (R03168, EC 2.3.1.102). Catalysed by acetyl CoA:N6-hydroxylysine acetyl transferase: PSPA7_2826.
- Links L-Aspartate 4-semialdehyde and L-2,4-Diaminobutanoate. L-Glutamate + L-Aspartate 4-semialdehyde <=> 2-Oxoglutarate + L-2,4-Diaminobutanoate (R06977, EC 2.6.1.76). Catalysed by diaminobutyrate-2-oxoglutarate transaminase: PSPA7_2846.

Other genes on the map:
- PSPA7_3094: iron transporter [K28704; EC 6.3.2.-]
- PSPA7_3096: diaminopimelate decarboxylase [K28705; EC 4.1.1.-]
